AGORA2 Lactobacillus animalis ERR2221280: Exchange/demand reaction
Organism: Lactobacillus animalis ERR2221280
133 reactions and 108 genes.
Reactions are grouped by the subsystem they have in other AGORA2 strains.

1. Demand for ATP, Cytosolic (DM_atp_c_)
   ATP + H2O => ADP + H+ + phosphate  (cytoplasm)
   MetaNetX MNXR892

2. DNA replication (dreplication)
   => DNA replication  (cytoplasm)
   Genes: ERR2221280.contigs.RAST.CDS.1063 and ERR2221280.contigs.RAST.CDS.801 and (ERR2221280.contigs.RAST.CDS.1698 or ERR2221280.contigs.RAST.CDS.1704) and ERR2221280.contigs.RAST.CDS.805 and ERR2221280.contigs.RAST.CDS.1062 and ERR2221280.contigs.RAST.CDS.804 and unknown gene and ERR2221280.contigs.RAST.CDS.800 and ERR2221280.contigs.RAST.CDS.458 and ERR2221280.contigs.RAST.CDS.1046 and ERR2221280.contigs.RAST.CDS.1218 and ERR2221280.contigs.RAST.CDS.1747 and ERR2221280.contigs.RAST.CDS.1140 and unknown gene and ERR2221280.contigs.RAST.CDS.1021 and ERR2221280.contigs.RAST.CDS.1011 and (ERR2221280.contigs.RAST.CDS.1180 or ERR2221280.contigs.RAST.CDS.1133) and ERR2221280.contigs.RAST.CDS.1010 and ERR2221280.contigs.RAST.CDS.167 and unknown gene and ERR2221280.contigs.RAST.CDS.1748 and ERR2221280.contigs.RAST.CDS.586 and ERR2221280.contigs.RAST.CDS.808

3. Protein biosynthesis (pbiosynthesis)
   => Protein biosynthesis  (cytoplasm)
   Genes: ERR2221280.contigs.RAST.CDS.1745 and ERR2221280.contigs.RAST.CDS.377 and ERR2221280.contigs.RAST.CDS.1317 and ERR2221280.contigs.RAST.CDS.1311 and ERR2221280.contigs.RAST.CDS.376 and ERR2221280.contigs.RAST.CDS.1341 and ERR2221280.contigs.RAST.CDS.1003 and unknown gene and ERR2221280.contigs.RAST.CDS.957 and ERR2221280.contigs.RAST.CDS.1318 and ERR2221280.contigs.RAST.CDS.920 and ERR2221280.contigs.RAST.CDS.1324 and ERR2221280.contigs.RAST.CDS.1157 and ERR2221280.contigs.RAST.CDS.1743 and ERR2221280.contigs.RAST.CDS.588 and ERR2221280.contigs.RAST.CDS.809 and ERR2221280.contigs.RAST.CDS.1313 and ERR2221280.contigs.RAST.CDS.938 and unknown gene and ERR2221280.contigs.RAST.CDS.921 and ERR2221280.contigs.RAST.CDS.1299 and unknown gene and ERR2221280.contigs.RAST.CDS.1328 and ERR2221280.contigs.RAST.CDS.518 and ERR2221280.contigs.RAST.CDS.816 and ERR2221280.contigs.RAST.CDS.1813 and ERR2221280.contigs.RAST.CDS.1320 and ERR2221280.contigs.RAST.CDS.1103 and ERR2221280.contigs.RAST.CDS.1322 and ERR2221280.contigs.RAST.CDS.1336 and ERR2221280.contigs.RAST.CDS.556 and ERR2221280.contigs.RAST.CDS.587 and ERR2221280.contigs.RAST.CDS.186 and ERR2221280.contigs.RAST.CDS.1326 and ERR2221280.contigs.RAST.CDS.74 and ERR2221280.contigs.RAST.CDS.1803 and ERR2221280.contigs.RAST.CDS.295 and ERR2221280.contigs.RAST.CDS.1335 and ERR2221280.contigs.RAST.CDS.1188 and ERR2221280.contigs.RAST.CDS.160 and ERR2221280.contigs.RAST.CDS.1142 and ERR2221280.contigs.RAST.CDS.1141 and ERR2221280.contigs.RAST.CDS.958 and ERR2221280.contigs.RAST.CDS.25 and ERR2221280.contigs.RAST.CDS.1319 and ERR2221280.contigs.RAST.CDS.807 and ERR2221280.contigs.RAST.CDS.457 and ERR2221280.contigs.RAST.CDS.1333 and ERR2221280.contigs.RAST.CDS.187 and ERR2221280.contigs.RAST.CDS.1340 and ERR2221280.contigs.RAST.CDS.1217 and ERR2221280.contigs.RAST.CDS.1331 and (ERR2221280.contigs.RAST.CDS.887 or ERR2221280.contigs.RAST.CDS.943) and ERR2221280.contigs.RAST.CDS.1334 and ERR2221280.contigs.RAST.CDS.1327 and ERR2221280.contigs.RAST.CDS.910 and ERR2221280.contigs.RAST.CDS.176 and ERR2221280.contigs.RAST.CDS.1227 and ERR2221280.contigs.RAST.CDS.1190 and ERR2221280.contigs.RAST.CDS.1321 and ERR2221280.contigs.RAST.CDS.1332 and ERR2221280.contigs.RAST.CDS.668 and ERR2221280.contigs.RAST.CDS.1767 and ERR2221280.contigs.RAST.CDS.1329 and ERR2221280.contigs.RAST.CDS.663 and ERR2221280.contigs.RAST.CDS.1312 and ERR2221280.contigs.RAST.CDS.1156 and ERR2221280.contigs.RAST.CDS.1298 and ERR2221280.contigs.RAST.CDS.1330 and ERR2221280.contigs.RAST.CDS.1309 and ERR2221280.contigs.RAST.CDS.1536 and ERR2221280.contigs.RAST.CDS.171 and ERR2221280.contigs.RAST.CDS.1744 and ERR2221280.contigs.RAST.CDS.1323 and ERR2221280.contigs.RAST.CDS.1325 and ERR2221280.contigs.RAST.CDS.1149 and ERR2221280.contigs.RAST.CDS.526

4. RNA transcription (rtranscription)
   => RNA transcription  (cytoplasm)
   Genes: ERR2221280.contigs.RAST.CDS.174 and ERR2221280.contigs.RAST.CDS.166 and unknown gene and ERR2221280.contigs.RAST.CDS.1310 and ERR2221280.contigs.RAST.CDS.1344 and ERR2221280.contigs.RAST.CDS.1139 and unknown gene and ERR2221280.contigs.RAST.CDS.132 and ERR2221280.contigs.RAST.CDS.131 and ERR2221280.contigs.RAST.CDS.1345 and ERR2221280.contigs.RAST.CDS.799 and ERR2221280.contigs.RAST.CDS.1178 and ERR2221280.contigs.RAST.CDS.1033

Boundary reactions, cytoplasm, leaves the system: 4-Hydroxy-benzyl alcohol; 5-deoxyribose; Hydroquinone; L-homocysteine; KDO(2)-lipid IV(A) with laurate; teichuronic acid (GlcA + GalNac, 45 repeating unit).

Boundary reactions, cytoplasm, both ways: 4,5-dihydroxy-2,3-pentanedione; Produced biomass; Peptidoglycan polymer (n-1 subunits).

Boundary reactions, extracellular, both ways: meso-2,6-Diaminoheptanedioate; 4-hydroxybenzoate; L-cysteate(1-); Acetate; Acetaldehyde; N-acetyl-D-glucosamine; D-alanine; L-alanyl-L-aspartate; L-alanyl-L-glutamine; L-alanyl-L-glutamate; L-alanylglycine; L-alanyl-L-histidine; L-alanyl-L-leucine; L-alanyl-L-threonine; Arbutin; L-arginine; Arsenobetaine; Biotin; butanesulfonate; calcium(2+); Cadmium; cellobiose; L-cysteinylglycine; Chloride; Carbon dioxide; Co2+; crotonobetaine; Cu2+; Dextrin; Diacetyl; 2-deoxy-D-ribose; ethanesulfonate; Ethanol; Fe2+; Fe3+; Folate; Formate; D-Fructose; galactitol; D-Glucosamine; gamma-butyrobetaine; D-glucose; L-glutamine; L-glutamate; Glycine; Glycyl-L-asparagine; Glycyl-L-aspartate; glycine betaine; Glycerol; Glycerol 3-phosphate; Gly-Cys; Glycyl-L-glutamine; Glycyl-L-glutamate; Glycylleucine; Glycyl-L-methionine; Glycylphenylalanine; Glycylproline; Glycyl-L-tyrosine; proton; Water; hexanesulfonate; Hg2+; L-histidine; Hypoxanthine; L-isoleucine; Isethionic acid; potassium; D-lactate; L-lactate; L-leucine; L-lysine; Maltose; D-Mannose; mannotriose (beta-1,4); Melibiose; D-Methionine; L-methionine; L-methionyl-L-alanine; L-methionine-R-sulfoxide; L-Methionine Sulfoxide; magnesium; Mn2+; D-Mannitol; 3-(n-Morpholino)Propanesulfonic Acid; Menaquinone 7; methanesulfonate; Sodium; Nicotinate; Ammonium; NMN; O2; Lead; L-phenylalanine; Protoheme; hydrogenphosphate; (R)-Pantothenate; L-proline; Putrescine; D-ribose; Riboflavin; Salicin; D-glucitol; D-serine; L-serine; Siroheme; sulfate; Spermidine; Stachyose; Succinate; Sucrose; sulfoacetate; Taurine; Thiamin; Trehalose; L-tryptophan; L-tyrosine; uracil; L-valine; Xanthine; Zinc.

Genes: ERR2221280.contigs.RAST.CDS.1063, ERR2221280.contigs.RAST.CDS.801, ERR2221280.contigs.RAST.CDS.1698, ERR2221280.contigs.RAST.CDS.1704, ERR2221280.contigs.RAST.CDS.805, ERR2221280.contigs.RAST.CDS.1062, ERR2221280.contigs.RAST.CDS.804, ERR2221280.contigs.RAST.CDS.800, ERR2221280.contigs.RAST.CDS.458, ERR2221280.contigs.RAST.CDS.1046, ERR2221280.contigs.RAST.CDS.1218, ERR2221280.contigs.RAST.CDS.1747, ERR2221280.contigs.RAST.CDS.1140, ERR2221280.contigs.RAST.CDS.1021, ERR2221280.contigs.RAST.CDS.1011, ERR2221280.contigs.RAST.CDS.1180, ERR2221280.contigs.RAST.CDS.1133, ERR2221280.contigs.RAST.CDS.1010, ERR2221280.contigs.RAST.CDS.167, ERR2221280.contigs.RAST.CDS.1748, ERR2221280.contigs.RAST.CDS.586, ERR2221280.contigs.RAST.CDS.808, ERR2221280.contigs.RAST.CDS.1745, ERR2221280.contigs.RAST.CDS.377, ERR2221280.contigs.RAST.CDS.1317, ERR2221280.contigs.RAST.CDS.1311, ERR2221280.contigs.RAST.CDS.376, ERR2221280.contigs.RAST.CDS.1341, ERR2221280.contigs.RAST.CDS.1003, ERR2221280.contigs.RAST.CDS.957, ERR2221280.contigs.RAST.CDS.1318, ERR2221280.contigs.RAST.CDS.920, ERR2221280.contigs.RAST.CDS.1324, ERR2221280.contigs.RAST.CDS.1157, ERR2221280.contigs.RAST.CDS.1743, ERR2221280.contigs.RAST.CDS.588, ERR2221280.contigs.RAST.CDS.809, ERR2221280.contigs.RAST.CDS.1313, ERR2221280.contigs.RAST.CDS.938, ERR2221280.contigs.RAST.CDS.921, ERR2221280.contigs.RAST.CDS.1299, ERR2221280.contigs.RAST.CDS.1328, ERR2221280.contigs.RAST.CDS.518, ERR2221280.contigs.RAST.CDS.816, ERR2221280.contigs.RAST.CDS.1813, ERR2221280.contigs.RAST.CDS.1320, ERR2221280.contigs.RAST.CDS.1103, ERR2221280.contigs.RAST.CDS.1322, ERR2221280.contigs.RAST.CDS.1336, ERR2221280.contigs.RAST.CDS.556, ERR2221280.contigs.RAST.CDS.587, ERR2221280.contigs.RAST.CDS.186, ERR2221280.contigs.RAST.CDS.1326, ERR2221280.contigs.RAST.CDS.74, ERR2221280.contigs.RAST.CDS.1803, ERR2221280.contigs.RAST.CDS.295, ERR2221280.contigs.RAST.CDS.1335, ERR2221280.contigs.RAST.CDS.1188, ERR2221280.contigs.RAST.CDS.160, ERR2221280.contigs.RAST.CDS.1142, ERR2221280.contigs.RAST.CDS.1141, ERR2221280.contigs.RAST.CDS.958, ERR2221280.contigs.RAST.CDS.25, ERR2221280.contigs.RAST.CDS.1319, ERR2221280.contigs.RAST.CDS.807, ERR2221280.contigs.RAST.CDS.457, ERR2221280.contigs.RAST.CDS.1333, ERR2221280.contigs.RAST.CDS.187, ERR2221280.contigs.RAST.CDS.1340, ERR2221280.contigs.RAST.CDS.1217, ERR2221280.contigs.RAST.CDS.1331, ERR2221280.contigs.RAST.CDS.887, ERR2221280.contigs.RAST.CDS.943, ERR2221280.contigs.RAST.CDS.1334, ERR2221280.contigs.RAST.CDS.1327, ERR2221280.contigs.RAST.CDS.910, ERR2221280.contigs.RAST.CDS.176, ERR2221280.contigs.RAST.CDS.1227, ERR2221280.contigs.RAST.CDS.1190, ERR2221280.contigs.RAST.CDS.1321, ERR2221280.contigs.RAST.CDS.1332, ERR2221280.contigs.RAST.CDS.668, ERR2221280.contigs.RAST.CDS.1767, ERR2221280.contigs.RAST.CDS.1329, ERR2221280.contigs.RAST.CDS.663, ERR2221280.contigs.RAST.CDS.1312, ERR2221280.contigs.RAST.CDS.1156, ERR2221280.contigs.RAST.CDS.1298, ERR2221280.contigs.RAST.CDS.1330, ERR2221280.contigs.RAST.CDS.1309, ERR2221280.contigs.RAST.CDS.1536, ERR2221280.contigs.RAST.CDS.171, ERR2221280.contigs.RAST.CDS.1744, ERR2221280.contigs.RAST.CDS.1323, ERR2221280.contigs.RAST.CDS.1325, ERR2221280.contigs.RAST.CDS.1149, ERR2221280.contigs.RAST.CDS.526, ERR2221280.contigs.RAST.CDS.174, ERR2221280.contigs.RAST.CDS.166, ERR2221280.contigs.RAST.CDS.1310, ERR2221280.contigs.RAST.CDS.1344, ERR2221280.contigs.RAST.CDS.1139, ERR2221280.contigs.RAST.CDS.132, ERR2221280.contigs.RAST.CDS.131, ERR2221280.contigs.RAST.CDS.1345, ERR2221280.contigs.RAST.CDS.799, ERR2221280.contigs.RAST.CDS.1178, ERR2221280.contigs.RAST.CDS.1033